A KEGG organism pathway
Organism: Candidatus Nitrospira allomarina (Prokaryotes > Bacteria > Nitrospirota > Nitrospira)
Genes are placed on KEGG's reference pathway by orthology. The organism may not use every step.

Genes
* PP769_04495: CarD family transcriptional regulator [K03723; EC 5.6.2.4]
* uvrA (PP769_00835): excinuclease ABC subunit UvrA [K03701]
* uvrA (PP769_05040): excinuclease ABC subunit UvrA [K03701]
* uvrB (PP769_07355): excinuclease ABC subunit UvrB [K03702]
* uvrC (PP769_06015): excinuclease ABC subunit UvrC [K03703]
* PP769_02965: ATP-dependent helicase [K03657; EC 5.6.2.4]
* polA (PP769_03415): DNA polymerase I [K02335; EC 2.7.7.7]
* ligA (PP769_14410): NAD-dependent DNA ligase LigA [K01972; EC 6.5.1.2]

Name of this pathway: Nucleotide excision repair - Candidatus Nitrospira allomarina
KEGG pathway nall03420
Class: Genetic Information Processing > Replication and repair

Nucleotide excision repair (NER) is a mechanism to recognize and repair bulky DNA damage caused by compounds, environmental carcinogens, and exposure to UV-light. In humans hereditary defects in the NER pathway are linked to at least three diseases: xeroderma pigmentosum (XP), Cockayne syndrome (CS), and trichothiodystrophy (TTD). The repair of damaged DNA involves at least 30 polypeptides within two different sub-pathways of NER known as transcription-coupled repair (TCR-NER) and global genome repair (GGR-NER). TCR refers to the expedited repair of lesions located in the actively transcribed strand of genes by RNA polymerase II (RNAP II). In GGR-NER the first step of damage recognition involves XPC-hHR23B complex together with XPE complex (in prokaryotes, uvrAB complex). The following steps of GGR-NER and TCR-NER are similar.
